A KEGG organism pathway
Organism: Abyssalbus ytuae (Prokaryotes > Bacteria > Bacteroidota > Abyssalbus)
Derived from the reference map by orthology, which does not show that the pathway is active here.

[Reactions]
5-Oxoproline => L-Glutamate. ATP + 5-Oxoproline + 2 H2O <=> ADP + Orthophosphate + L-Glutamate (R00251, EC 3.5.2.9). Catalysed by 5-oxoprolinase (ATP-hydrolysing) subunit A: pxpA (MQE35_00095).
Glutathione => Glutathione disulfide. Hydrogen peroxide + 2 Glutathione <=> Glutathione disulfide + 2 H2O (R00274, EC 1.11.1.9). Catalysed by glutathione peroxidase: MQE35_16150.
Glutathione => Cys-Gly + L-Glutamate. Glutathione + H2O <=> Cys-Gly + L-Glutamate (R00494, EC 3.4.19.13). Catalysed by gamma-glutamyltranspeptidase / glutathione hydrolase: ggt (MQE35_17030).
Cys-Gly => Glycine + L-Cysteine. Cys-Gly + H2O <=> L-Cysteine + Glycine (R00899, EC 3.4.11.2, 3.4.13.-). Catalysed by aminopeptidase N: MQE35_16500; dipeptidase D: MQE35_02455.
Glutathione + L-Amino acid => (5-L-Glutamyl)-L-amino acid + Cys-Gly. Glutathione + L-Amino acid <=> Cys-Gly + (5-L-Glutamyl)-L-amino acid (R01262, EC 2.3.2.2). Catalysed by gamma-glutamyltranspeptidase / glutathione hydrolase: ggt.
R-S-Glutathione => R-S-Cysteinylglycine + L-Glutamate. R-S-Glutathione + H2O <=> R-S-Cysteinylglycine + L-Glutamate (R03916, EC 2.3.2.2). Catalysed by gamma-glutamyltranspeptidase / glutathione hydrolase: ggt.
R-S-Cysteinylglycine => S-Substituted L-cysteine + Glycine. R-S-Cysteinylglycine + H2O <=> S-Substituted L-cysteine + Glycine (R04951, EC 3.4.11.2, 3.4.13.-). Catalysed by aminopeptidase N: MQE35_16500; dipeptidase D: MQE35_02455.
NADP+ => NADPH. Isocitrate + NADP+ <=> 2-Oxoglutarate + CO2 + NADPH + H+ (R00267, EC 1.1.1.42). Catalysed by isocitrate dehydrogenase: MQE35_16305.

[Other genes on the map]
[EC:3.4.13.-]

Name of this pathway: Glutathione metabolism - Abyssalbus ytuae
KEGG pathway fbm00480
Class: Metabolism > Metabolism of other amino acids
